A KEGG organism pathway
Organism: Achromobacter xylosoxidans A8 (Prokaryotes > Bacteria > Betaproteobacteria > Achromobacter)
Projected from a reference pathway through KEGG orthologs, so not all of it need apply to this organism.

Reactions
  Succinate + Quinone => Fumarate + Hydroquinone. Quinone + Succinate <=> Hydroquinone + Fumarate (R02164, EC 1.3.5.1). Catalysed by succinate dehydrogenase flavoprotein subunit: sdhA (AXYL_01631); succinate dehydrogenase iron-sulfur subunit: AXYL_01632; succinate dehydrogenase cytochrome b subunit: sdhC (AXYL_01629); succinate dehydrogenase membrane anchor subunit: sdhD (AXYL_01630); succinate dehydrogenase flavoprotein subunit: AXYL_01146; succinate dehydrogenase iron-sulfur subunit: AXYL_01143; succinate dehydrogenase subunit C: AXYL_01144; succinate dehydrogenase subunit D: AXYL_01145.
  Ubiquinone + NADH + H+ => Ubiquinol + NAD+. Ubiquinone + NADH + H+ + 4 H+ <=> Ubiquinol + NAD+ + 4 H+ (R11945, EC 7.1.1.2). Catalysed by NADH-quinone oxidoreductase subunit A: nuoA (AXYL_01458); NADH-quinone oxidoreductase subunit B: nuoB (AXYL_01459); NADH-quinone oxidoreductase subunit C: nuoC (AXYL_01460); NADH-quinone oxidoreductase subunit D: nuoD (AXYL_01461); NADH-quinone oxidoreductase subunit E: nuoE (AXYL_01462); NADH-quinone oxidoreductase subunit F: nuoF (AXYL_01463); NADH-quinone oxidoreductase subunit G: nuoG (AXYL_01464); NADH-quinone oxidoreductase subunit H: nuoH (AXYL_01465); NADH-quinone oxidoreductase subunit I: nuoI (AXYL_01466); NADH-quinone oxidoreductase subunit J: nuoJ (AXYL_01467); NADH-quinone oxidoreductase subunit K: nuoK (AXYL_01468); NADH-quinone oxidoreductase subunit L: nuoL (AXYL_01469); NADH-quinone oxidoreductase subunit M: nuoM (AXYL_01470); NADH-quinone oxidoreductase subunit N: nuoN (AXYL_01471).

Other genes on the map
  AXYL_05556: NADH dehydrogenase [K03885; EC 1.6.5.9]
  petA (AXYL_00170): ubiquinol-cytochrome c reductase, iron-sulfur subunit [K00411; EC 7.1.1.8]
  AXYL_00169: cytochrome b [K00412]
  AXYL_00168: cytochrome c1 family protein [K00413]
  cyoE (AXYL_00224): protoheme IX farnesyltransferase [K02257; EC 2.5.1.141]
  cyoD1 (AXYL_05290): cytochrome O ubiquinol oxidase subunit IV 1 [K02300]
  cyoD2 (AXYL_05364): cytochrome O ubiquinol oxidase subunit IV 2 [K02300]
  coxC (AXYL_00219): cytochrome c oxidase subunit 3 [K02276; EC 7.1.1.9]
  coxA (AXYL_00216): cytochrome c oxidase, subunit I [K02274; EC 7.1.1.9]
  coxB (AXYL_00215): cytochrome c oxidase, subunit II [K02275; EC 7.1.1.9]
  AXYL_00223: cytochrome oxidase assembly family protein [K02259; EC 1.17.99.9]
  ccoN (AXYL_04363): cytochrome c oxidase, cbb3-type, subunit I [K00404; EC 7.1.1.9]
  ccoO (AXYL_04362): cytochrome c oxidase, cbb3-type, subunit II [K00405]
  AXYL_04361: cytochrome c oxidase subunit [K00407]
  ccoP (AXYL_04360): cytochrome c oxidase, cbb3-type, subunit III [K00406]
  cyoC1 (AXYL_05289): cytochrome O ubiquinol oxidase, subunit III 1 [K02299]
  cyoC2 (AXYL_05363): cytochrome O ubiquinol oxidase, subunit III 2 [K02299]
  cyoB1 (AXYL_05288): cytochrome o ubiquinol oxidase, subunit I 1 [K02298; EC 7.1.1.3]
  cyoB2 (AXYL_05362): cytochrome o ubiquinol oxidase, subunit I 2 [K02298; EC 7.1.1.3]
  cyoA1 (AXYL_05287): ubiquinol oxidase, subunit II 1 [K02297; EC 7.1.1.3]
  cyoA2 (AXYL_05361): ubiquinol oxidase, subunit II 2 [K02297; EC 7.1.1.3]
  AXYL_00980: bacterial cytochrome ubiquinol oxidase family protein [K00425; EC 7.1.1.7]
  AXYL_05669: cytochrome bd ubiquinol oxidase, subunit I [K00425; EC 7.1.1.7]
  cydA (AXYL_06134): cytochrome D ubiquinol oxidase subunit 1 [K00425; EC 7.1.1.7]
  AXYL_00981: cytochrome oxidase subunit II family protein [K00426; EC 7.1.1.7]
  cydB1 (AXYL_05670): cytochrome d ubiquinol oxidase, subunit II 1 [K00426; EC 7.1.1.7]
  cydB2 (AXYL_06133): cytochrome d ubiquinol oxidase, subunit II 2 [K00426; EC 7.1.1.7]
  AXYL_06132: cyd operon protein YbgT [K00424; EC 7.1.1.7]
  AXYL_00766: cytochrome c-551 [K08738]
  atpA (AXYL_00375): ATP synthase F1, alpha subunit [K02111; EC 7.1.2.2, 7.2.2.1]
  atpD (AXYL_00377): ATP synthase F1, beta subunit [K02112; EC 7.1.2.2, 7.2.2.1]
  atpG (AXYL_00376): ATP synthase F1, gamma subunit [K02115]
  atpH (AXYL_00374): ATP synthase F1, delta subunit [K02113]
  atpC (AXYL_00378): ATP synthase F1, epsilon subunit [K02114]
  atpB (AXYL_00371): ATP synthase F0, A subunit [K02108]
  atpF (AXYL_00373): ATP synthase F0, B subunit [K02109]
  atpE (AXYL_00372): ATP synthase F0, C subunit [K02110]
  ppa (AXYL_01885): inorganic pyrophosphatase [K01507; EC 3.6.1.1]
  ppk (AXYL_04974): polyphosphate kinase [K00937; EC 2.7.4.1]
  AXYL_04291: polyphosphate kinase 2 family protein 1 [K22468; EC 2.7.4.34]
  AXYL_04321: polyphosphate kinase 2 domain protein [K22468; EC 2.7.4.34]

The pathway described above: Oxidative phosphorylation - Achromobacter xylosoxidans A8
KEGG pathway axy00190
Class: Metabolism > Energy metabolism

Modules complete in this genome
  Fumarate reductase, prokaryotes (M00150)
  Cytochrome c oxidase, cbb3-type (M00156)
  Cytochrome bd ubiquinol oxidase (M00153)
  NADH:quinone oxidoreductase, prokaryotes (M00144)
  Succinate dehydrogenase, prokaryotes (M00149)
  Cytochrome bc1 complex respiratory unit (M00151)
  Cytochrome c oxidase, prokaryotes (M00155)
  Cytochrome o ubiquinol oxidase (M00417)
  F-type ATPase, prokaryotes and chloroplasts (M00157)
